# Butanoate metabolism - Auxenochlorella protothecoides
KEGG pathway apro00650
Organism: Auxenochlorella protothecoides (Eukaryotes > Plants > Green algae > Trebouxiophyceae)
The steps and any description are KEGG's general ones. This genome's genes are matched to them by orthology.
Class: Metabolism > Carbohydrate metabolism

[Ketone body biosynthesis, acetyl-CoA => acetoacetate/3-hydroxybutyrate/acetone (module M00088, partly present)]
(1) Acetyl-CoA <=> Acetoacetyl-CoA. 2 Acetyl-CoA <=> CoA + Acetoacetyl-CoA (R00238, EC 2.3.1.9). Catalysed by acetyl-CoA C-acetyltransferase: F751_0289.
(2) Acetoacetyl-CoA + Acetyl-CoA => (S)-3-Hydroxy-3-methylglutaryl-CoA. (S)-3-Hydroxy-3-methylglutaryl-CoA + CoA <=> Acetyl-CoA + H2O + Acetoacetyl-CoA (R01978, EC 2.3.3.10). Catalysed by hydroxymethylglutaryl-CoA synthase: F751_5904.
(3) (S)-3-Hydroxy-3-methylglutaryl-CoA => Acetoacetate + Acetyl-CoA. (S)-3-Hydroxy-3-methylglutaryl-CoA <=> Acetyl-CoA + Acetoacetate (R01360, EC 4.1.3.4). Catalysed by hydroxymethylglutaryl-CoA lyase: F751_0499.
(4) Acetoacetate <=> (R)-3-Hydroxybutanoate. Reaction R01361. No gene is listed for this step.
(5) From the product of step 3: Acetoacetate => Acetone. Reaction R01366. No gene is listed for this step.

[Further reactions]
L-Glutamate => 4-Aminobutanoate. L-Glutamate <=> 4-Aminobutanoate + CO2 (R00261, EC 4.1.1.15). Catalysed by glutamate decarboxylase: F751_6372.
Pyruvate => (S)-2-Acetolactate. (S)-2-Acetolactate + CO2 <=> 2 Pyruvate (R00226, EC 2.2.1.6). Catalysed by acetolactate synthase I/II/III large subunit: F751_3521; acetolactate synthase I/III small subunit: F751_2739.
(S)-3-Hydroxybutanoyl-CoA <=> Acetoacetyl-CoA. (S)-3-Hydroxybutanoyl-CoA + NADP+ <=> Acetoacetyl-CoA + NADPH + H+ (R01976, EC 1.1.1.157). Catalysed by 3-hydroxybutyryl-CoA dehydrogenase: F751_0744.
4-Hydroxybutanoic acid <=> Succinate semialdehyde. 4-Hydroxybutanoic acid + NADP+ <=> Succinate semialdehyde + H+ + NADPH (R09281, EC 1.1.1.-). Catalysed by glyoxylate/succinic semialdehyde reductase: F751_5526.

[Compounds on the reference map, across all species]
Pyruvate; Acetyl-CoA; L-Glutamate; 2-Oxoglutarate; Succinate; Succinyl-CoA; Fumarate; Methanol; Butanoyl-CoA; Acetoacetate; Acetone; Succinate semialdehyde; Butanoic acid; Acetoacetyl-CoA; 4-Aminobutanoate; (S)-3-Hydroxy-3-methylglutaryl-CoA; (R)-Malate; Diacetyl; (R)-Acetoin; Crotonoyl-CoA; 4-Hydroxybutanoic acid; (R)-3-Hydroxybutanoate; (S)-3-Hydroxybutanoyl-CoA; Maleic acid; Butanal; (S)-Acetoin; Propan-2-ol; Vinylacetyl-CoA; Glutaconyl-1-CoA; Butanoylphosphate; 2-Hydroxyglutarate; (R,R)-Butane-2,3-diol; (S,S)-Butane-2,3-diol; 2-Hydroxyglutaryl-CoA; (R)-3-Hydroxybutanoyl-CoA; (R)-3-((R)-3-Hydroxybutanoyloxy)butanoate; (S)-2-Acetolactate; 1-Butanol; Poly-beta-hydroxybutyrate; 3-Butynoate; 3-Butyn-1-al; 3-Butyn-1-ol; 4-Hydroxybutyryl-CoA; Methyl acetate; meso-2,3-Butanediol; Propane; Butane

[Related pathways]
Glycolysis / Gluconeogenesis; Citrate cycle (TCA cycle); Alanine, aspartate and glutamate metabolism; Arginine and proline metabolism; Pyruvate metabolism; Vitamin B6 metabolism
